A KEGG organism pathway
Organism: Amycolatopsis japonica (Prokaryotes > Bacteria > Actinomycetota > Amycolatopsis)
Genes are placed on KEGG's reference pathway by orthology. The organism may not use every step.

[Reaction sequence 1 (genes listed for only part of it)]
(1) Toluene => Benzyl alcohol. Reaction R02550. No gene is listed for this step.
(2) Benzyl alcohol => Benzaldehyde. Benzyl alcohol + NAD+ <=> Benzaldehyde + NADH + H+ (R01763, EC 1.1.1.90). Catalysed by aryl-alcohol dehydrogenase: AJAP_28520.
(3) Benzaldehyde => Benzoate. Benzaldehyde + NAD+ + H2O <=> Benzoate + NADH + H+ (R01419, EC 1.2.1.28). Catalysed by benzaldehyde dehydrogenase (NAD): xylC (AJAP_34945).

[Further reactions]
  3-Hydroxybenzaldehyde => 3-Hydroxybenzoate. 3-Hydroxybenzaldehyde + NAD+ + H2O <=> 3-Hydroxybenzoate + NADH + H+ (R07667, EC 1.2.1.28). Catalysed by benzaldehyde dehydrogenase (NAD): xylC.
  4-Hydroxybenzaldehyde => 4-Hydroxybenzoate. 4-Hydroxybenzaldehyde + NAD+ + H2O <=> 4-Hydroxybenzoate + NADH + H+ (R01293, EC 1.2.1.28). Catalysed by benzaldehyde dehydrogenase (NAD): xylC.
  4-Methylcatechol => 3-Methyl-cis,cis-hexadienedioate. 4-Methylcatechol + Oxygen <=> 3-Methyl-cis,cis-hexadienedioate (R05299, EC 1.13.11.1). Catalysed by catechol 1,2-dioxygenase: catA (AJAP_19265).

This pathway is Toluene degradation - Amycolatopsis japonica.
KEGG pathway aja00623
Class: Metabolism > Xenobiotics biodegradation and metabolism
